# Peroxisome - Prosthecochloris sp. GSB1
KEGG pathway pros04146
Organism: Prosthecochloris sp. GSB1 (Prokaryotes > Bacteria > Chlorobiota > Prosthecochloris)
Projected from a reference pathway through KEGG orthologs, so not all of it need apply to this organism.
Class: Cellular Processes > Transport and catabolism

Peroxisomes are essential organelles that play a key role in redox signalling and lipid homeostasis. They contribute to many crucial metabolic processes such as fatty acid oxidation, biosynthesis of ether lipids and free radical detoxification. The biogenesis of peroxisomes starts with the early peroxins PEX3, PEX16 and PEX19 and proceeds via several steps. The import of membrane proteins into peroxisomes needs PEX19 for recognition, targeting and insertion via docking at PEX3. Matrix proteins in the cytosol are recognized by peroxisomal targeting signals (PTS) and transported to the docking complex at the peroxisomal membrane. Peroxisomes' deficiencies lead to severe and often fatal inherited peroxisomal disorders (PD). PDs are usually classified in two groups. The first group is disorders of peroxisome biogenesis which include Zellweger syndrome, and the second group is single peroxisomal enzyme deficiencies.

[Genes]
  CHL67_02610: hypothetical protein [K01897; EC 6.2.1.3]
  CHL67_03105: isocitrate dehydrogenase (NADP(+)) [K00031; EC 1.1.1.42]
  CHL67_05395: superoxide dismutase, Fe-Mn family [K04564; EC 1.15.1.1]
  CHL67_05720: AMP-dependent synthetase [K01897; EC 6.2.1.3]
  CHL67_06275: AMP-dependent synthetase [K01897; EC 6.2.1.3]

[Related pathways]
  Fatty acid degradation; Purine metabolism; Glycerophospholipid metabolism; Terpenoid backbone biosynthesis
